# One carbon pool by folate - Metallosphaera tengchongensis
KEGG pathway mten00670
Organism: Metallosphaera tengchongensis (Prokaryotes > Archaea > Thermoproteota > Metallosphaera)
Derived from the reference map by orthology, which does not show that the pathway is active here.
Class: Metabolism > Metabolism of cofactors and vitamins

[Reactions]
Tetrahydrofolate <=> 5,10-Methylenetetrahydrofolate. 5,10-Methylenetetrahydrofolate + Glycine + H2O <=> Tetrahydrofolate + L-Serine (R00945, EC 2.1.2.1). Catalysed by glycine hydroxymethyltransferase: GWK48_01845.
Tetrahydrofolate <=> 5,10-Methylenetetrahydrofolate. [Protein]-S8-aminomethyldihydrolipoyllysine + Tetrahydrofolate <=> Dihydrolipoylprotein + 5,10-Methylenetetrahydrofolate + Ammonia (R04125, EC 2.1.2.10). Catalysed by glycine cleavage system T protein (aminomethyltransferase): gcvT (GWK48_01930).
5,10-Methylenetetrahydrofolate <=> Tetrahydrofolate. 5,10-Methylenetetrahydrofolate + dUMP + NADPH + H+ <=> Tetrahydrofolate + dTMP + NADP+ (R06613, EC 2.1.1.148). Catalysed by thymidylate synthase (FAD): thyX (GWK48_02970).
5,10-Methenyltetrahydrofolate => Folinic acid. Folinic acid <=> 5,10-Methenyltetrahydrofolate + H2O (R02300, EC 2.1.2.10). Catalysed by glycine cleavage system T protein (aminomethyltransferase): gcvT.
Folinic acid => 5,10-Methenyltetrahydrofolate. ATP + Folinic acid + H+ <=> ADP + Orthophosphate + 5,10-Methenyltetrahydrofolate (R02301, EC 6.3.3.2). Catalysed by 5-formyltetrahydrofolate cyclo-ligase: GWK48_07835.

[Modules complete in this genome]
Glycine cleavage system (M00621)
